Organism: Calamus simplicifolius
Source: MapMan bin assignment (PLAZA 5.0)

Genes assigned to this bin (4):
CALSI_Maker00003621, CALSI_Maker00049205, CALSI_Maker00028697, CALSI_Maker00045579

MapMan bin: Photosynthesis > photorespiration > glycine decarboxylase complex > lipoamide-containing component H-protein
Identifier: 1.3.4.4
Parent bin: Photosynthesis > photorespiration > glycine decarboxylase complex
